Pathway: Glycerolipid metabolism - Myxococcus stipitatus
KEGG pathway msd00561
Organism: Myxococcus stipitatus (Prokaryotes > Bacteria > Myxococcota > Myxococcus)
Genes are placed on KEGG's reference pathway by orthology. The organism may not use every step.
Only part of this genome's gene assignments is listed here.
Class: Metabolism > Lipid metabolism

Reactions
  1-Acyl-sn-glycerol 3-phosphate => Phosphatidate. Phosphatidate + CoA <=> 1-Acyl-sn-glycerol 3-phosphate + Acyl-CoA (R02241, EC 2.3.1.51). Catalysed by 1-acyl-sn-glycerol-3-phosphate acyltransferase: MYSTI_00124.
  Glycerol => sn-Glycerol 3-phosphate. ATP + Glycerol <=> ADP + sn-Glycerol 3-phosphate (R00847, EC 2.7.1.30). Catalysed by glycerol kinase: MYSTI_07381.
  D-Glyceraldehyde <=> D-Glycerate. D-Glyceraldehyde + NAD+ + H2O <=> D-Glycerate + NADH + H+ (R01752, EC 1.2.1.3). Catalysed by aldehyde dehydrogenase (NAD+): MYSTI_00631, MYSTI_00632, MYSTI_06222.
  D-Glycerate => 2-Phospho-D-glycerate. D-Glycerate + ATP <=> 2-Phospho-D-glycerate + ADP (R08572, EC 2.7.1.165). Catalysed by glycerate 2-kinase: MYSTI_06164.
  Glycerol <=> D-Glyceraldehyde. Glycerol + NADP+ <=> D-Glyceraldehyde + NADPH + H+ (R01041, EC 1.1.1.2). Catalysed by alcohol dehydrogenase (NADP+): MYSTI_07978.
  Acyl-[acyl-carrier protein] => Acyl phosphate. Acyl-[acyl-carrier protein] + Orthophosphate <=> Acyl phosphate + Acyl-carrier protein (R12240, EC 2.3.1.274). Catalysed by phosphate acyltransferase: MYSTI_05230.
